Organism: Brassica rapa
Source: MapMan bin assignment (PLAZA 5.0)

Genes assigned to this bin (2):
- BraA01t01679Z
- BraA10t43545Z

MapMan bin: Lipid metabolism > glycerolipid biosynthesis > phosphatidylethanolamine > extramitochondrial phosphatidylserine decarboxylation pathway > phosphatidylserine decarboxylase
Identifier: 5.2.4.2.1
Parent bin: Lipid metabolism > glycerolipid biosynthesis > phosphatidylethanolamine > extramitochondrial phosphatidylserine decarboxylation pathway
